DUMP biosynthesis in Aspergillus caelatus

Class: Pyrimidine metabolism. Proteins placed by automatic annotation (unreviewed entries).

Sub-pathway: dUMP from dCTP (dUTP route)
Step 2 of 2: dUTP diphosphatase (EC 3.6.1.23). Genes: BDV27DRAFT_127459 (A0A5N7A969)
  dUTP + H2O = dUMP + diphosphate + H(+) [RHEA:10248]
